One subsystem of phaeogem Pelvetia canaliculata, a genome-scale metabolic model of Pelvetia canaliculata: 3 reactions and 1 gene.

1. AtHOL1
   S-adenosyl-L-methionine + iodide -> S-adenosyl-L-homocysteine + methyl iodide  (cytosol)
   Genes: P_canaliculata_contig31_13761_1

2. RXN-11267
   S-adenosyl-L-methionine + chloride -> S-adenosyl-L-homocysteine + methyl chloride  (cytosol)
   Genes: P_canaliculata_contig31_13761_1

3. RXN-11268
   S-adenosyl-L-methionine + bromide -> S-adenosyl-L-homocysteine + methyl bromide  (cytosol)
   Genes: P_canaliculata_contig31_13761_1

Subsystem: methylhalides biosynthesis (plants)